DNA replication in Sphingobacterium phlebotomi

Class: Genetic information processing. Proteins placed by automatic annotation (unreviewed entries).

Member: ribonucleoside-diphosphate reductase (EC 1.17.4.1). Genes: nrdF (FXV77_01305, A0A5D4HBC0), nrdE (FXV77_01310, A0A5D4HDQ3)
  a 2'-deoxyribonucleoside 5'-diphosphate + [thioredoxin]-disulfide + H2O = a ribonucleoside 5'-diphosphate + [thioredoxin]-dithiol [RHEA:23252]
